Pathway: Cationic antimicrobial peptide (CAMP) resistance - Acinetobacter tibetensis
KEGG pathway atz01503
Organism: Acinetobacter tibetensis (Prokaryotes > Bacteria > other Gammaproteobacteria > Acinetobacter)
Projected from a reference pathway through KEGG orthologs, so not all of it need apply to this organism.
Class: Human Diseases > Drug resistance: antimicrobial

Interactions and regulation (reference wiring, genes placed by orthology):
- Key: -> activation, -| inhibition, => induced expression, =| repressed expression, --- binding, -+- dissociation, ..> indirect effect, -/- lost interaction, ... state change.
- M5E07_03900 [acrA]/M5E07_12130 [acrA] --- adeJ/M5E07_03895 [acrB]/M5E07_04210 [acrB]
- the complex of M5E07_03900 [acrA]/M5E07_12130 [acrA] + adeJ/M5E07_03895 [acrB]/M5E07_04210 [acrB] --- M5E07_11290 [tolC]/M5E07_14990 [tolC]
- lpxA -> KDO2-lipid A

Genes:
- M5E07_12230: phosphoethanolamine--lipid A transferase [K03760; EC 2.7.8.43]
- M5E07_05260: Do family serine endopeptidase [K04771; EC 3.4.21.107]
- M5E07_15935: thiol:disulfide interchange protein DsbA/DsbL [K03673; EC 1.8.4.15]
- M5E07_16135: peptidylprolyl isomerase [K03767; EC 5.2.1.8]
- M5E07_03900: efflux RND transporter periplasmic adaptor subunit [K03585]
- M5E07_12130: AdeA/AdeI family multidrug efflux RND transporter periplasmic adaptor subunit [K03585]
- M5E07_03895: efflux RND transporter permease subunit [K18138]
- M5E07_04210: multidrug efflux RND transporter permease subunit [K18138]
- adeJ (M5E07_12135): multidrug efflux RND transporter permease subunit AdeJ [K18138]
- M5E07_11290: TolC family protein [K12340]
- M5E07_14990: TolC family outer membrane protein [K12340]
- lpxA (M5E07_09115): acyl-ACP--UDP-N-acetylglucosamine O-acyltransferase [K00677; EC 2.3.1.129]
